Organism: Kalanchoe marnieriana
Source: PlantRegMap (part 1 of 2)
Method: promoter scan with the factor's binding motif, no further support

Genes with the motif in their promoter (3271):
Kalax.0001s0003, Kalax.0001s0035, Kalax.0001s0037, Kalax.0001s0044, Kalax.0001s0051, Kalax.0001s0057, Kalax.0001s0060, Kalax.0001s0078, Kalax.0001s0079, Kalax.0001s0092, Kalax.0001s0094, Kalax.0001s0104, Kalax.0001s0122, Kalax.0001s0134, Kalax.0001s0144, Kalax.0001s0158, Kalax.0001s0207, Kalax.0001s0211, Kalax.0001s0216, Kalax.0001s0236, Kalax.0001s0239, Kalax.0001s0257, Kalax.0001s0267, Kalax.0002s0017, Kalax.0002s0023,
Kalax.0002s0025, Kalax.0002s0036, Kalax.0002s0052, Kalax.0002s0060, Kalax.0002s0069, Kalax.0002s0075, Kalax.0002s0088, Kalax.0002s0113, Kalax.0002s0114, Kalax.0002s0123, Kalax.0002s0130, Kalax.0002s0135, Kalax.0002s0142, Kalax.0002s0166, Kalax.0002s0183, Kalax.0002s0203, Kalax.0002s0227, Kalax.0002s0233, Kalax.0002s0237, Kalax.0002s0251, Kalax.0002s0273, Kalax.0002s0293, Kalax.0002s0307, Kalax.0002s0314, Kalax.0002s0315,
Kalax.0002s0327, Kalax.0002s0334, Kalax.0003s0003, Kalax.0003s0006, Kalax.0003s0007, Kalax.0003s0027, Kalax.0003s0053, Kalax.0003s0077, Kalax.0003s0093, Kalax.0003s0116, Kalax.0003s0137, Kalax.0003s0152, Kalax.0003s0200, Kalax.0003s0206, Kalax.0003s0213, Kalax.0003s0227, Kalax.0003s0230, Kalax.0003s0231, Kalax.0003s0239, Kalax.0003s0256, Kalax.0003s0261, Kalax.0003s0264, Kalax.0003s0269, Kalax.0003s0298, Kalax.0004s0025,
Kalax.0004s0042, Kalax.0004s0069, Kalax.0004s0086, Kalax.0004s0089, Kalax.0004s0113, Kalax.0004s0115, Kalax.0004s0118, Kalax.0004s0126, Kalax.0004s0129, Kalax.0004s0141, Kalax.0004s0143, Kalax.0004s0156, Kalax.0004s0159, Kalax.0004s0223, Kalax.0004s0256, Kalax.0004s0268, Kalax.0004s0282, Kalax.0004s0286, Kalax.0004s0287, Kalax.0004s0313, Kalax.0005s0002, Kalax.0005s0016, Kalax.0005s0030, Kalax.0005s0110, Kalax.0005s0141,
Kalax.0005s0143, Kalax.0005s0162, Kalax.0005s0176, Kalax.0005s0231, Kalax.0005s0232, Kalax.0005s0243, Kalax.0005s0257, Kalax.0005s0260, Kalax.0005s0269, Kalax.0005s0284, Kalax.0005s0303, Kalax.0006s0007, Kalax.0006s0031, Kalax.0006s0032, Kalax.0006s0041, Kalax.0006s0058, Kalax.0006s0082, Kalax.0006s0112, Kalax.0006s0141, Kalax.0006s0148, Kalax.0006s0149, Kalax.0006s0150, Kalax.0006s0155, Kalax.0006s0165, Kalax.0006s0187,
Kalax.0006s0213, Kalax.0006s0223, Kalax.0006s0229, Kalax.0006s0232, Kalax.0006s0242, Kalax.0006s0262, Kalax.0006s0265, Kalax.0006s0269, Kalax.0006s0278, Kalax.0007s0005, Kalax.0007s0008, Kalax.0007s0029, Kalax.0007s0117, Kalax.0007s0129, Kalax.0007s0136, Kalax.0007s0137, Kalax.0007s0181, Kalax.0007s0185, Kalax.0007s0208, Kalax.0007s0213, Kalax.0007s0217, Kalax.0007s0225, Kalax.0008s0012, Kalax.0008s0027, Kalax.0008s0042,
Kalax.0008s0072, Kalax.0008s0073, Kalax.0008s0082, Kalax.0008s0087, Kalax.0008s0124, Kalax.0008s0143, Kalax.0008s0158, Kalax.0008s0159, Kalax.0008s0160, Kalax.0008s0176, Kalax.0008s0180, Kalax.0008s0185, Kalax.0008s0189, Kalax.0008s0194, Kalax.0008s0195, Kalax.0008s0196, Kalax.0008s0200, Kalax.0008s0222, Kalax.0009s0005, Kalax.0009s0023, Kalax.0009s0031, Kalax.0009s0050, Kalax.0009s0051, Kalax.0009s0076, Kalax.0009s0105,
Kalax.0009s0128, Kalax.0009s0138, Kalax.0009s0150, Kalax.0009s0199, Kalax.0009s0212, Kalax.0009s0221, Kalax.0009s0282, Kalax.0009s0283, Kalax.0010s0011, Kalax.0010s0027, Kalax.0010s0031, Kalax.0010s0074, Kalax.0010s0075, Kalax.0010s0081, Kalax.0010s0091, Kalax.0010s0093, Kalax.0010s0108, Kalax.0010s0118, Kalax.0010s0119, Kalax.0010s0136, Kalax.0010s0143, Kalax.0010s0164, Kalax.0010s0170, Kalax.0010s0171, Kalax.0010s0194,
Kalax.0010s0224, Kalax.0010s0243, Kalax.0010s0254, Kalax.0010s0278, Kalax.0010s0282, Kalax.0011s0013, Kalax.0011s0028, Kalax.0011s0036, Kalax.0011s0039, Kalax.0011s0052, Kalax.0011s0060, Kalax.0011s0064, Kalax.0011s0066, Kalax.0011s0067, Kalax.0011s0076, Kalax.0011s0106, Kalax.0011s0117, Kalax.0011s0119, Kalax.0011s0207, Kalax.0012s0003, Kalax.0012s0020, Kalax.0012s0021, Kalax.0012s0025, Kalax.0012s0035, Kalax.0012s0043,
Kalax.0012s0044, Kalax.0012s0055, Kalax.0012s0065, Kalax.0012s0099, Kalax.0012s0171, Kalax.0012s0193, Kalax.0012s0196, Kalax.0012s0218, Kalax.0012s0223, Kalax.0012s0224, Kalax.0012s0225, Kalax.0012s0226, Kalax.0012s0245, Kalax.0012s0256, Kalax.0013s0021, Kalax.0013s0023, Kalax.0013s0024, Kalax.0013s0033, Kalax.0013s0034, Kalax.0013s0036, Kalax.0013s0059, Kalax.0013s0086, Kalax.0013s0087, Kalax.0013s0092, Kalax.0013s0101,
Kalax.0013s0105, Kalax.0013s0108, Kalax.0013s0129, Kalax.0013s0134, Kalax.0013s0138, Kalax.0013s0140, Kalax.0013s0153, Kalax.0013s0168, Kalax.0013s0201, Kalax.0013s0220, Kalax.0013s0241, Kalax.0013s0247, Kalax.0013s0274, Kalax.0014s0025, Kalax.0014s0032, Kalax.0014s0033, Kalax.0014s0039, Kalax.0014s0088, Kalax.0014s0090, Kalax.0014s0097, Kalax.0014s0103, Kalax.0014s0106, Kalax.0014s0119, Kalax.0014s0120, Kalax.0014s0124,
Kalax.0014s0128, Kalax.0014s0145, Kalax.0014s0146, Kalax.0014s0148, Kalax.0014s0150, Kalax.0014s0157, Kalax.0014s0158, Kalax.0014s0168, Kalax.0015s0002, Kalax.0015s0010, Kalax.0015s0011, Kalax.0015s0021, Kalax.0015s0027, Kalax.0015s0050, Kalax.0015s0071, Kalax.0015s0077, Kalax.0015s0088, Kalax.0015s0100, Kalax.0015s0105, Kalax.0015s0107, Kalax.0015s0113, Kalax.0015s0120, Kalax.0015s0125, Kalax.0015s0130, Kalax.0015s0137,
Kalax.0015s0139, Kalax.0015s0157, Kalax.0015s0158, Kalax.0015s0170, Kalax.0015s0171, Kalax.0015s0182, Kalax.0015s0208, Kalax.0016s0009, Kalax.0016s0063, Kalax.0016s0076, Kalax.0016s0096, Kalax.0016s0120, Kalax.0016s0138, Kalax.0016s0167, Kalax.0016s0180, Kalax.0016s0186, Kalax.0016s0192, Kalax.0016s0199, Kalax.0016s0215, Kalax.0016s0219, Kalax.0016s0225, Kalax.0016s0232, Kalax.0016s0233, Kalax.0017s0014, Kalax.0017s0043,
Kalax.0017s0049, Kalax.0017s0092, Kalax.0017s0105, Kalax.0017s0110, Kalax.0017s0146, Kalax.0017s0147, Kalax.0017s0149, Kalax.0017s0152, Kalax.0017s0154, Kalax.0017s0160, Kalax.0017s0162, Kalax.0017s0165, Kalax.0017s0180, Kalax.0017s0191, Kalax.0017s0201, Kalax.0017s0220, Kalax.0017s0226, Kalax.0018s0004, Kalax.0018s0013, Kalax.0018s0014, Kalax.0018s0018, Kalax.0018s0060, Kalax.0018s0061, Kalax.0018s0085, Kalax.0018s0091,
Kalax.0018s0098, Kalax.0018s0103, Kalax.0018s0117, Kalax.0018s0141, Kalax.0018s0143, Kalax.0018s0146, Kalax.0018s0159, Kalax.0018s0190, Kalax.0019s0006, Kalax.0019s0019, Kalax.0019s0029, Kalax.0019s0033, Kalax.0019s0048, Kalax.0019s0051, Kalax.0019s0057, Kalax.0019s0058, Kalax.0019s0063, Kalax.0019s0064, Kalax.0019s0065, Kalax.0019s0071, Kalax.0019s0104, Kalax.0019s0106, Kalax.0019s0110, Kalax.0019s0114, Kalax.0019s0130,
Kalax.0019s0145, Kalax.0019s0170, Kalax.0020s0045, Kalax.0020s0046, Kalax.0020s0047, Kalax.0020s0051, Kalax.0020s0052, Kalax.0020s0070, Kalax.0020s0088, Kalax.0020s0093, Kalax.0020s0113, Kalax.0020s0119, Kalax.0020s0160, Kalax.0020s0177, Kalax.0020s0178, Kalax.0020s0192, Kalax.0021s0029, Kalax.0021s0032, Kalax.0021s0053, Kalax.0021s0056, Kalax.0021s0100, Kalax.0021s0114, Kalax.0021s0120, Kalax.0021s0130, Kalax.0021s0146,
Kalax.0022s0006, Kalax.0022s0008, Kalax.0022s0037, Kalax.0022s0056, Kalax.0022s0057, Kalax.0022s0079, Kalax.0022s0085, Kalax.0022s0101, Kalax.0022s0110, Kalax.0022s0121, Kalax.0022s0142, Kalax.0022s0164, Kalax.0022s0165, Kalax.0022s0172, Kalax.0022s0179, Kalax.0022s0184, Kalax.0022s0199, Kalax.0022s0203, Kalax.0023s0034, Kalax.0023s0039, Kalax.0023s0050, Kalax.0023s0059, Kalax.0023s0095, Kalax.0023s0104, Kalax.0023s0136,
Kalax.0023s0144, Kalax.0023s0154, Kalax.0024s0014, Kalax.0024s0033, Kalax.0024s0054, Kalax.0024s0066, Kalax.0024s0071, Kalax.0024s0072, Kalax.0024s0095, Kalax.0024s0124, Kalax.0024s0133, Kalax.0024s0134, Kalax.0024s0149, Kalax.0024s0153, Kalax.0024s0170, Kalax.0024s0184, Kalax.0024s0187, Kalax.0025s0013, Kalax.0025s0021, Kalax.0025s0085, Kalax.0025s0089, Kalax.0025s0099, Kalax.0026s0015, Kalax.0026s0023, Kalax.0026s0031,
Kalax.0026s0039, Kalax.0026s0069, Kalax.0026s0108, Kalax.0026s0118, Kalax.0026s0140, Kalax.0026s0169, Kalax.0026s0185, Kalax.0026s0191, Kalax.0026s0197, Kalax.0027s0011, Kalax.0027s0014, Kalax.0027s0018, Kalax.0027s0021, Kalax.0027s0032, Kalax.0027s0036, Kalax.0027s0062, Kalax.0027s0079, Kalax.0027s0101, Kalax.0027s0129, Kalax.0027s0131, Kalax.0027s0136, Kalax.0028s0002, Kalax.0028s0029, Kalax.0028s0055, Kalax.0028s0056,
Kalax.0028s0060, Kalax.0028s0061, Kalax.0028s0073, Kalax.0028s0081, Kalax.0028s0084, Kalax.0028s0085, Kalax.0028s0102, Kalax.0028s0104, Kalax.0028s0109, Kalax.0028s0151, Kalax.0028s0152, Kalax.0028s0163, Kalax.0028s0174, Kalax.0028s0190, Kalax.0029s0012, Kalax.0029s0036, Kalax.0029s0039, Kalax.0029s0044, Kalax.0029s0057, Kalax.0029s0064, Kalax.0029s0066, Kalax.0029s0067, Kalax.0029s0087, Kalax.0029s0106, Kalax.0029s0157,
Kalax.0030s0017, Kalax.0030s0024, Kalax.0030s0036, Kalax.0030s0049, Kalax.0030s0105, Kalax.0030s0118, Kalax.0030s0122, Kalax.0030s0136, Kalax.0030s0140, Kalax.0030s0147, Kalax.0030s0148, Kalax.0030s0149, Kalax.0030s0150, Kalax.0031s0002, Kalax.0031s0029, Kalax.0031s0033, Kalax.0031s0036, Kalax.0031s0056, Kalax.0031s0101, Kalax.0031s0120, Kalax.0032s0036, Kalax.0032s0043, Kalax.0032s0066, Kalax.0032s0068, Kalax.0032s0089,
Kalax.0032s0092, Kalax.0032s0095, Kalax.0032s0103, Kalax.0032s0119, Kalax.0032s0126, Kalax.0032s0127, Kalax.0032s0130, Kalax.0032s0145, Kalax.0032s0151, Kalax.0032s0152, Kalax.0033s0051, Kalax.0033s0055, Kalax.0033s0068, Kalax.0033s0077, Kalax.0033s0080, Kalax.0033s0095, Kalax.0033s0099, Kalax.0033s0122, Kalax.0033s0142, Kalax.0033s0145, Kalax.0033s0152, Kalax.0033s0153, Kalax.0033s0158, Kalax.0034s0009, Kalax.0034s0015,
Kalax.0034s0036, Kalax.0034s0041, Kalax.0034s0049, Kalax.0034s0061, Kalax.0034s0062, Kalax.0034s0070, Kalax.0034s0074, Kalax.0034s0083, Kalax.0034s0084, Kalax.0034s0095, Kalax.0034s0129, Kalax.0034s0158, Kalax.0034s0169, Kalax.0034s0171, Kalax.0034s0182, Kalax.0034s0184, Kalax.0035s0032, Kalax.0035s0042, Kalax.0035s0044, Kalax.0035s0062, Kalax.0035s0073, Kalax.0035s0102, Kalax.0035s0109, Kalax.0035s0120, Kalax.0036s0017,
Kalax.0036s0022, Kalax.0036s0040, Kalax.0036s0052, Kalax.0036s0070, Kalax.0036s0084, Kalax.0036s0099, Kalax.0036s0103, Kalax.0036s0112, Kalax.0036s0129, Kalax.0036s0131, Kalax.0036s0147, Kalax.0036s0153, Kalax.0036s0164, Kalax.0036s0166, Kalax.0037s0018, Kalax.0037s0037, Kalax.0037s0077, Kalax.0037s0083, Kalax.0037s0088, Kalax.0037s0095, Kalax.0037s0106, Kalax.0037s0115, Kalax.0037s0133, Kalax.0037s0136, Kalax.0037s0156,
Kalax.0038s0007, Kalax.0038s0018, Kalax.0038s0019, Kalax.0038s0033, Kalax.0038s0038, Kalax.0038s0079, Kalax.0038s0085, Kalax.0038s0098, Kalax.0038s0099, Kalax.0038s0102, Kalax.0038s0103, Kalax.0038s0104, Kalax.0038s0107, Kalax.0038s0118, Kalax.0038s0165, Kalax.0038s0166, Kalax.0038s0175, Kalax.0039s0021, Kalax.0039s0033, Kalax.0039s0034, Kalax.0039s0047, Kalax.0039s0075, Kalax.0039s0093, Kalax.0039s0143, Kalax.0039s0180,
Kalax.0040s0008, Kalax.0040s0010, Kalax.0040s0012, Kalax.0040s0025, Kalax.0040s0046, Kalax.0040s0053, Kalax.0040s0067, Kalax.0040s0075, Kalax.0040s0120, Kalax.0041s0008, Kalax.0041s0010, Kalax.0041s0015, Kalax.0041s0022, Kalax.0041s0024, Kalax.0041s0025, Kalax.0041s0028, Kalax.0041s0061, Kalax.0041s0068, Kalax.0041s0075, Kalax.0041s0076, Kalax.0041s0093, Kalax.0041s0101, Kalax.0041s0131, Kalax.0041s0141, Kalax.0042s0048,
Kalax.0042s0055, Kalax.0042s0100, Kalax.0042s0102, Kalax.0042s0106, Kalax.0042s0107, Kalax.0042s0126, Kalax.0042s0149, Kalax.0042s0154, Kalax.0042s0155, Kalax.0043s0004, Kalax.0043s0005, Kalax.0043s0024, Kalax.0043s0031, Kalax.0043s0038, Kalax.0043s0041, Kalax.0043s0043, Kalax.0043s0102, Kalax.0044s0009, Kalax.0044s0013, Kalax.0044s0025, Kalax.0044s0031, Kalax.0044s0035, Kalax.0044s0041, Kalax.0044s0050, Kalax.0044s0056,
Kalax.0044s0062, Kalax.0044s0076, Kalax.0044s0082, Kalax.0044s0104, Kalax.0044s0116, Kalax.0044s0143, Kalax.0044s0145, Kalax.0044s0159, Kalax.0044s0163, Kalax.0045s0014, Kalax.0045s0019, Kalax.0045s0020, Kalax.0045s0064, Kalax.0045s0080, Kalax.0045s0097, Kalax.0045s0109, Kalax.0045s0128, Kalax.0046s0008, Kalax.0046s0021, Kalax.0046s0039, Kalax.0046s0068, Kalax.0046s0081, Kalax.0047s0015, Kalax.0047s0040, Kalax.0047s0093,
Kalax.0048s0003, Kalax.0048s0026, Kalax.0048s0038, Kalax.0048s0049, Kalax.0048s0059, Kalax.0049s0008, Kalax.0049s0106, Kalax.0049s0107, Kalax.0049s0116, Kalax.0049s0138, Kalax.0049s0139, Kalax.0049s0148, Kalax.0050s0041, Kalax.0050s0053, Kalax.0050s0072, Kalax.0050s0082, Kalax.0050s0094, Kalax.0050s0099, Kalax.0050s0108, Kalax.0050s0118, Kalax.0051s0039, Kalax.0051s0040, Kalax.0051s0046, Kalax.0051s0047, Kalax.0051s0050,
Kalax.0051s0052, Kalax.0051s0088, Kalax.0051s0111, Kalax.0051s0125, Kalax.0052s0014, Kalax.0052s0028, Kalax.0052s0044, Kalax.0052s0046, Kalax.0052s0056, Kalax.0052s0057, Kalax.0052s0058, Kalax.0052s0064, Kalax.0052s0066, Kalax.0052s0121, Kalax.0052s0124, Kalax.0053s0027, Kalax.0053s0039, Kalax.0053s0054, Kalax.0053s0085, Kalax.0053s0095, Kalax.0053s0101, Kalax.0053s0105, Kalax.0053s0109, Kalax.0053s0127, Kalax.0054s0005,
Kalax.0054s0019, Kalax.0054s0025, Kalax.0054s0027, Kalax.0054s0030, Kalax.0054s0091, Kalax.0054s0092, Kalax.0054s0096, Kalax.0054s0099, Kalax.0054s0107, Kalax.0054s0122, Kalax.0055s0008, Kalax.0055s0062, Kalax.0055s0084, Kalax.0055s0107, Kalax.0055s0134, Kalax.0056s0038, Kalax.0056s0044, Kalax.0056s0068, Kalax.0056s0079, Kalax.0056s0099, Kalax.0056s0105, Kalax.0056s0124, Kalax.0056s0126, Kalax.0056s0127, Kalax.0057s0001,
Kalax.0057s0045, Kalax.0057s0047, Kalax.0057s0062, Kalax.0057s0069, Kalax.0057s0072, Kalax.0057s0090, Kalax.0057s0091, Kalax.0057s0116, Kalax.0057s0157, Kalax.0058s0012, Kalax.0058s0030, Kalax.0058s0044, Kalax.0058s0045, Kalax.0058s0063, Kalax.0058s0080, Kalax.0058s0089, Kalax.0058s0091, Kalax.0058s0092, Kalax.0058s0093, Kalax.0059s0037, Kalax.0059s0065, Kalax.0060s0010, Kalax.0060s0011, Kalax.0060s0044, Kalax.0060s0060,
Kalax.0060s0087, Kalax.0060s0100, Kalax.0060s0104, Kalax.0060s0127, Kalax.0060s0131, Kalax.0060s0134, Kalax.0060s0138, Kalax.0060s0142, Kalax.0060s0148, Kalax.0061s0003, Kalax.0061s0005, Kalax.0061s0074, Kalax.0061s0076, Kalax.0061s0078, Kalax.0061s0102, Kalax.0061s0112, Kalax.0061s0131, Kalax.0061s0145, Kalax.0061s0146, Kalax.0061s0148, Kalax.0062s0013, Kalax.0062s0040, Kalax.0062s0042, Kalax.0062s0046, Kalax.0062s0053,
Kalax.0062s0082, Kalax.0062s0103, Kalax.0062s0104, Kalax.0063s0002, Kalax.0063s0014, Kalax.0063s0021, Kalax.0063s0027, Kalax.0063s0035, Kalax.0063s0068, Kalax.0063s0072, Kalax.0063s0083, Kalax.0063s0087, Kalax.0063s0093, Kalax.0063s0095, Kalax.0063s0096, Kalax.0063s0100, Kalax.0063s0123, Kalax.0063s0126, Kalax.0063s0129, Kalax.0063s0139, Kalax.0064s0019, Kalax.0064s0036, Kalax.0064s0061, Kalax.0064s0081, Kalax.0064s0082,
Kalax.0065s0026, Kalax.0065s0032, Kalax.0065s0039, Kalax.0065s0065, Kalax.0065s0074, Kalax.0065s0096, Kalax.0065s0098, Kalax.0065s0108, Kalax.0066s0004, Kalax.0066s0009, Kalax.0066s0040, Kalax.0066s0043, Kalax.0066s0097, Kalax.0067s0011, Kalax.0067s0017, Kalax.0067s0033, Kalax.0067s0049, Kalax.0067s0068, Kalax.0067s0085, Kalax.0067s0091, Kalax.0067s0117, Kalax.0067s0127, Kalax.0068s0029, Kalax.0068s0048, Kalax.0069s0055,
Kalax.0069s0067, Kalax.0070s0016, Kalax.0070s0023, Kalax.0070s0028, Kalax.0070s0030, Kalax.0070s0033, Kalax.0070s0037, Kalax.0071s0047, Kalax.0071s0049, Kalax.0071s0063, Kalax.0072s0033, Kalax.0072s0042, Kalax.0072s0043, Kalax.0072s0054, Kalax.0072s0074, Kalax.0072s0075, Kalax.0072s0097, Kalax.0073s0040, Kalax.0073s0044, Kalax.0073s0069, Kalax.0073s0083, Kalax.0073s0084, Kalax.0073s0085, Kalax.0073s0090, Kalax.0073s0094,
Kalax.0073s0095, Kalax.0073s0096, Kalax.0074s0029, Kalax.0074s0049, Kalax.0075s0002, Kalax.0075s0008, Kalax.0075s0018, Kalax.0075s0034, Kalax.0075s0036, Kalax.0075s0045, Kalax.0075s0051, Kalax.0075s0052, Kalax.0075s0055, Kalax.0075s0056, Kalax.0075s0057, Kalax.0076s0040, Kalax.0076s0043, Kalax.0076s0081, Kalax.0077s0017, Kalax.0077s0050, Kalax.0077s0057, Kalax.0077s0068, Kalax.0077s0069, Kalax.0077s0084, Kalax.0078s0043,
Kalax.0078s0077, Kalax.0078s0089, Kalax.0079s0048, Kalax.0079s0049, Kalax.0079s0050, Kalax.0079s0062, Kalax.0080s0004, Kalax.0080s0005, Kalax.0080s0048, Kalax.0080s0052, Kalax.0080s0055, Kalax.0081s0007, Kalax.0081s0008, Kalax.0081s0011, Kalax.0081s0111, Kalax.0082s0007, Kalax.0082s0021, Kalax.0082s0028, Kalax.0082s0099, Kalax.0083s0023, Kalax.0083s0054, Kalax.0084s0029, Kalax.0084s0037, Kalax.0084s0054, Kalax.0084s0058,
Kalax.0084s0097, Kalax.0085s0034, Kalax.0085s0041, Kalax.0085s0065, Kalax.0085s0074, Kalax.0085s0079, Kalax.0085s0106, Kalax.0086s0011, Kalax.0086s0035, Kalax.0086s0036, Kalax.0086s0055, Kalax.0086s0076, Kalax.0086s0097, Kalax.0087s0002, Kalax.0087s0005, Kalax.0087s0016, Kalax.0087s0017, Kalax.0087s0024, Kalax.0087s0036, Kalax.0087s0067, Kalax.0087s0083, Kalax.0087s0085, Kalax.0088s0006, Kalax.0088s0030, Kalax.0088s0032,
Kalax.0088s0061, Kalax.0088s0062, Kalax.0088s0066, Kalax.0088s0077, Kalax.0088s0079, Kalax.0088s0094, Kalax.0089s0017, Kalax.0089s0021, Kalax.0089s0045, Kalax.0089s0052, Kalax.0089s0064, Kalax.0089s0070, Kalax.0089s0072, Kalax.0090s0005, Kalax.0090s0009, Kalax.0090s0031, Kalax.0090s0048, Kalax.0090s0070, Kalax.0090s0077, Kalax.0091s0002, Kalax.0091s0009, Kalax.0091s0020, Kalax.0091s0031, Kalax.0091s0040, Kalax.0091s0048,
Kalax.0091s0096, Kalax.0091s0100, Kalax.0091s0109, Kalax.0091s0116, Kalax.0092s0003, Kalax.0092s0011, Kalax.0092s0021, Kalax.0092s0031, Kalax.0092s0095, Kalax.0092s0108, Kalax.0093s0021, Kalax.0093s0022, Kalax.0093s0023, Kalax.0093s0034, Kalax.0093s0038, Kalax.0093s0040, Kalax.0093s0051, Kalax.0093s0079, Kalax.0093s0092, Kalax.0094s0011, Kalax.0094s0016, Kalax.0094s0017, Kalax.0094s0020, Kalax.0094s0021, Kalax.0094s0022,
Kalax.0094s0066, Kalax.0095s0081, Kalax.0095s0088, Kalax.0096s0017, Kalax.0096s0063, Kalax.0096s0078, Kalax.0096s0079, Kalax.0096s0084, Kalax.0097s0013, Kalax.0097s0020, Kalax.0097s0028, Kalax.0097s0029, Kalax.0097s0074, Kalax.0097s0093, Kalax.0097s0104, Kalax.0098s0002, Kalax.0098s0012, Kalax.0098s0015, Kalax.0098s0033, Kalax.0098s0035, Kalax.0098s0063, Kalax.0098s0064, Kalax.0099s0007, Kalax.0099s0054, Kalax.0099s0076,
Kalax.0100s0011, Kalax.0100s0034, Kalax.0100s0040, Kalax.0100s0097, Kalax.0100s0100, Kalax.0101s0032, Kalax.0101s0037, Kalax.0101s0045, Kalax.0102s0011, Kalax.0102s0019, Kalax.0102s0022, Kalax.0102s0023, Kalax.0102s0025, Kalax.0102s0026, Kalax.0102s0027, Kalax.0102s0043, Kalax.0102s0055, Kalax.0102s0065, Kalax.0102s0067, Kalax.0102s0083, Kalax.0102s0085, Kalax.0103s0034, Kalax.0103s0035, Kalax.0103s0061, Kalax.0103s0077,
Kalax.0103s0078, Kalax.0104s0021, Kalax.0104s0038, Kalax.0104s0049, Kalax.0104s0072, Kalax.0105s0005, Kalax.0105s0013, Kalax.0105s0027, Kalax.0105s0044, Kalax.0105s0045, Kalax.0105s0046, Kalax.0105s0066, Kalax.0105s0070, Kalax.0105s0078, Kalax.0105s0079, Kalax.0106s0013, Kalax.0106s0034, Kalax.0106s0074, Kalax.0107s0007, Kalax.0107s0048, Kalax.0108s0009, Kalax.0108s0010, Kalax.0108s0020, Kalax.0108s0051, Kalax.0108s0068,
Kalax.0109s0014, Kalax.0109s0026, Kalax.0109s0042, Kalax.0109s0063, Kalax.0109s0104, Kalax.0110s0017, Kalax.0110s0040, Kalax.0110s0079, Kalax.0111s0044, Kalax.0111s0045, Kalax.0111s0046, Kalax.0111s0059, Kalax.0111s0080, Kalax.0112s0048, Kalax.0112s0057, Kalax.0112s0075, Kalax.0112s0076, Kalax.0112s0093, Kalax.0112s0096, Kalax.0113s0048, Kalax.0114s0015, Kalax.0114s0023, Kalax.0114s0037, Kalax.0114s0054, Kalax.0114s0056,
Kalax.0114s0069, Kalax.0114s0070, Kalax.0114s0074, Kalax.0114s0105, Kalax.0114s0115, Kalax.0114s0118, Kalax.0114s0121, Kalax.0115s0024, Kalax.0115s0036, Kalax.0115s0044, Kalax.0115s0082, Kalax.0115s0089, Kalax.0115s0098, Kalax.0116s0028, Kalax.0116s0052, Kalax.0116s0063, Kalax.0116s0066, Kalax.0117s0002, Kalax.0117s0009, Kalax.0117s0034, Kalax.0117s0061, Kalax.0117s0063, Kalax.0117s0076, Kalax.0117s0084, Kalax.0118s0001,
Kalax.0118s0026, Kalax.0118s0035, Kalax.0118s0040, Kalax.0118s0058, Kalax.0118s0070, Kalax.0119s0016, Kalax.0119s0022, Kalax.0119s0032, Kalax.0119s0049, Kalax.0119s0061, Kalax.0120s0022, Kalax.0120s0027, Kalax.0120s0030, Kalax.0120s0034, Kalax.0120s0044, Kalax.0122s0046, Kalax.0122s0061, Kalax.0122s0065, Kalax.0123s0029, Kalax.0123s0050, Kalax.0124s0070, Kalax.0125s0004, Kalax.0125s0006, Kalax.0125s0028, Kalax.0125s0040,
Kalax.0126s0015, Kalax.0126s0041, Kalax.0126s0061, Kalax.0126s0063, Kalax.0126s0065, Kalax.0126s0066, Kalax.0126s0071, Kalax.0126s0072, Kalax.0127s0010, Kalax.0127s0064, Kalax.0127s0074, Kalax.0128s0032, Kalax.0128s0034, Kalax.0128s0042, Kalax.0128s0072, Kalax.0130s0016, Kalax.0130s0038, Kalax.0130s0041, Kalax.0130s0042, Kalax.0130s0044, Kalax.0130s0045, Kalax.0130s0048, Kalax.0130s0056, Kalax.0130s0063, Kalax.0130s0071,
Kalax.0131s0037, Kalax.0131s0038, Kalax.0131s0056, Kalax.0131s0063, Kalax.0131s0069, Kalax.0131s0080, Kalax.0131s0083, Kalax.0132s0013, Kalax.0132s0057, Kalax.0132s0084, Kalax.0133s0003, Kalax.0133s0019, Kalax.0133s0025, Kalax.0134s0004, Kalax.0134s0006, Kalax.0134s0016, Kalax.0134s0019, Kalax.0134s0020, Kalax.0134s0026, Kalax.0134s0043, Kalax.0135s0008, Kalax.0135s0041, Kalax.0136s0003, Kalax.0136s0010, Kalax.0136s0029,
Kalax.0136s0033, Kalax.0136s0040, Kalax.0136s0043, Kalax.0136s0044, Kalax.0136s0048, Kalax.0136s0053, Kalax.0136s0056, Kalax.0136s0058, Kalax.0136s0064, Kalax.0136s0073, Kalax.0136s0074, Kalax.0136s0077, Kalax.0136s0082, Kalax.0136s0087, Kalax.0136s0095, Kalax.0136s0133, Kalax.0137s0015, Kalax.0137s0031, Kalax.0137s0033, Kalax.0137s0042, Kalax.0137s0069, Kalax.0137s0070, Kalax.0138s0007, Kalax.0138s0011, Kalax.0138s0043,
Kalax.0138s0049, Kalax.0139s0002, Kalax.0139s0032, Kalax.0139s0063, Kalax.0140s0012, Kalax.0140s0019, Kalax.0140s0032, Kalax.0140s0033, Kalax.0140s0039, Kalax.0140s0046, Kalax.0140s0047, Kalax.0140s0053, Kalax.0140s0058, Kalax.0140s0074, Kalax.0140s0097, Kalax.0141s0038, Kalax.0141s0079, Kalax.0142s0003, Kalax.0142s0015, Kalax.0142s0033, Kalax.0142s0070, Kalax.0143s0035, Kalax.0143s0040, Kalax.0143s0047, Kalax.0144s0008,
Kalax.0144s0025, Kalax.0144s0043, Kalax.0144s0053, Kalax.0145s0002, Kalax.0145s0032, Kalax.0145s0035, Kalax.0145s0043, Kalax.0145s0054, Kalax.0146s0002, Kalax.0146s0030, Kalax.0146s0039, Kalax.0146s0046, Kalax.0146s0077, Kalax.0146s0079, Kalax.0146s0082, Kalax.0146s0088, Kalax.0147s0043, Kalax.0147s0047, Kalax.0147s0057, Kalax.0147s0058, Kalax.0147s0066, Kalax.0147s0074, Kalax.0149s0013, Kalax.0150s0050, Kalax.0150s0052,
Kalax.0151s0048, Kalax.0151s0049, Kalax.0152s0004, Kalax.0152s0009, Kalax.0152s0012, Kalax.0152s0022, Kalax.0152s0027, Kalax.0152s0032, Kalax.0152s0048, Kalax.0152s0056, Kalax.0152s0057, Kalax.0152s0071, Kalax.0152s0093, Kalax.0153s0002, Kalax.0153s0004, Kalax.0153s0015, Kalax.0153s0042, Kalax.0153s0059, Kalax.0154s0006, Kalax.0154s0013, Kalax.0154s0043, Kalax.0155s0002, Kalax.0155s0020, Kalax.0155s0042, Kalax.0155s0057,
Kalax.0156s0015, Kalax.0156s0029, Kalax.0156s0034, Kalax.0156s0055, Kalax.0156s0061, Kalax.0156s0063, Kalax.0156s0067, Kalax.0157s0008, Kalax.0157s0044, Kalax.0157s0051, Kalax.0157s0056, Kalax.0157s0061, Kalax.0158s0052, Kalax.0159s0011, Kalax.0159s0047, Kalax.0159s0059, Kalax.0159s0061, Kalax.0160s0028, Kalax.0160s0029, Kalax.0160s0038, Kalax.0160s0045, Kalax.0160s0059, Kalax.0161s0032, Kalax.0161s0040, Kalax.0162s0010,
Kalax.0162s0034, Kalax.0162s0075, Kalax.0162s0103, Kalax.0162s0104, Kalax.0163s0024, Kalax.0163s0025, Kalax.0163s0029, Kalax.0163s0030, Kalax.0163s0031, Kalax.0163s0039, Kalax.0164s0034, Kalax.0164s0052, Kalax.0164s0062, Kalax.0164s0065, Kalax.0165s0032, Kalax.0165s0041, Kalax.0165s0051, Kalax.0165s0058, Kalax.0165s0063, Kalax.0166s0022, Kalax.0166s0036, Kalax.0166s0038, Kalax.0166s0054, Kalax.0166s0065, Kalax.0166s0071,
Kalax.0168s0009, Kalax.0168s0019, Kalax.0168s0033, Kalax.0168s0034, Kalax.0168s0036, Kalax.0168s0037, Kalax.0168s0043, Kalax.0168s0054, Kalax.0168s0073, Kalax.0169s0011, Kalax.0169s0019, Kalax.0169s0026, Kalax.0169s0034, Kalax.0169s0038, Kalax.0170s0010, Kalax.0170s0012, Kalax.0170s0013, Kalax.0170s0046, Kalax.0170s0052, Kalax.0170s0059, Kalax.0170s0065, Kalax.0171s0039, Kalax.0171s0044, Kalax.0172s0002, Kalax.0172s0013,
Kalax.0172s0018, Kalax.0172s0052, Kalax.0172s0053, Kalax.0172s0071, Kalax.0173s0002, Kalax.0173s0014, Kalax.0173s0021, Kalax.0174s0002, Kalax.0174s0007, Kalax.0174s0011, Kalax.0174s0012, Kalax.0174s0035, Kalax.0175s0006, Kalax.0175s0007, Kalax.0175s0012, Kalax.0175s0034, Kalax.0176s0006, Kalax.0176s0029, Kalax.0176s0035, Kalax.0176s0038, Kalax.0176s0056, Kalax.0176s0062, Kalax.0177s0009, Kalax.0177s0021, Kalax.0177s0023,
Kalax.0177s0033, Kalax.0177s0064, Kalax.0177s0073, Kalax.0177s0083, Kalax.0177s0087, Kalax.0178s0001, Kalax.0178s0018, Kalax.0178s0028, Kalax.0178s0031, Kalax.0178s0067, Kalax.0178s0069, Kalax.0179s0006, Kalax.0179s0019, Kalax.0179s0053, Kalax.0179s0058, Kalax.0179s0073, Kalax.0179s0083, Kalax.0180s0022, Kalax.0180s0028, Kalax.0180s0031, Kalax.0180s0034, Kalax.0180s0045, Kalax.0181s0004, Kalax.0181s0022, Kalax.0181s0047,
Kalax.0181s0070, Kalax.0181s0071, Kalax.0181s0080, Kalax.0182s0021, Kalax.0182s0031, Kalax.0182s0038, Kalax.0182s0042, Kalax.0182s0069, Kalax.0183s0018, Kalax.0183s0054, Kalax.0184s0025, Kalax.0185s0002, Kalax.0185s0015, Kalax.0185s0026, Kalax.0185s0037, Kalax.0185s0050, Kalax.0185s0053, Kalax.0185s0057, Kalax.0186s0016, Kalax.0186s0017, Kalax.0186s0018, Kalax.0186s0032, Kalax.0186s0033, Kalax.0186s0034, Kalax.0186s0051,
Kalax.0186s0052, Kalax.0187s0003, Kalax.0187s0004, Kalax.0187s0013, Kalax.0187s0015, Kalax.0187s0017, Kalax.0187s0018, Kalax.0187s0025, Kalax.0187s0039, Kalax.0187s0045, Kalax.0187s0054, Kalax.0188s0025, Kalax.0188s0027, Kalax.0189s0011, Kalax.0189s0053, Kalax.0189s0068, Kalax.0189s0072, Kalax.0189s0075, Kalax.0191s0038, Kalax.0192s0010, Kalax.0192s0023, Kalax.0192s0025, Kalax.0192s0040, Kalax.0193s0015, Kalax.0193s0018,
Kalax.0193s0020, Kalax.0193s0040, Kalax.0193s0058, Kalax.0193s0063, Kalax.0194s0027, Kalax.0194s0030, Kalax.0195s0015, Kalax.0195s0023, Kalax.0195s0024, Kalax.0195s0035, Kalax.0195s0036, Kalax.0195s0056, Kalax.0195s0064, Kalax.0195s0071, Kalax.0196s0001, Kalax.0196s0002, Kalax.0196s0003, Kalax.0196s0014, Kalax.0196s0015, Kalax.0196s0028, Kalax.0196s0060, Kalax.0196s0067, Kalax.0196s0083, Kalax.0196s0084, Kalax.0196s0097,
Kalax.0196s0100, Kalax.0197s0017, Kalax.0197s0048, Kalax.0198s0006, Kalax.0198s0022, Kalax.0199s0048, Kalax.0199s0052, Kalax.0200s0013, Kalax.0200s0029, Kalax.0201s0035, Kalax.0201s0040, Kalax.0201s0044, Kalax.0201s0052, Kalax.0202s0009, Kalax.0202s0013, Kalax.0202s0014, Kalax.0203s0034, Kalax.0203s0039, Kalax.0203s0051, Kalax.0203s0052, Kalax.0204s0036, Kalax.0204s0046, Kalax.0204s0048, Kalax.0204s0052, Kalax.0204s0053,
Kalax.0205s0003, Kalax.0205s0048, Kalax.0205s0073, Kalax.0205s0083, Kalax.0206s0002, Kalax.0206s0004, Kalax.0206s0008, Kalax.0206s0016, Kalax.0206s0022, Kalax.0206s0037, Kalax.0206s0046, Kalax.0206s0062, Kalax.0207s0005, Kalax.0209s0029, Kalax.0209s0043, Kalax.0209s0058, Kalax.0210s0005, Kalax.0210s0021, Kalax.0210s0025, Kalax.0210s0039, Kalax.0210s0047, Kalax.0210s0048, Kalax.0210s0059, Kalax.0210s0069, Kalax.0211s0013,
Kalax.0211s0015, Kalax.0211s0039, Kalax.0213s0002, Kalax.0213s0031, Kalax.0213s0032, Kalax.0214s0002, Kalax.0214s0013, Kalax.0214s0031, Kalax.0214s0033, Kalax.0215s0004, Kalax.0215s0010, Kalax.0215s0044, Kalax.0215s0060, Kalax.0216s0013, Kalax.0216s0034, Kalax.0217s0002, Kalax.0217s0031, Kalax.0217s0052, Kalax.0217s0055, Kalax.0217s0056, Kalax.0217s0065, Kalax.0218s0006, Kalax.0218s0011, Kalax.0218s0012, Kalax.0218s0018,
Kalax.0218s0019, Kalax.0218s0028, Kalax.0218s0052, Kalax.0220s0019, Kalax.0220s0046, Kalax.0220s0049, Kalax.0221s0003, Kalax.0221s0010, Kalax.0221s0013, Kalax.0221s0017, Kalax.0221s0022, Kalax.0222s0015, Kalax.0222s0024, Kalax.0222s0025, Kalax.0222s0035, Kalax.0223s0022, Kalax.0223s0035, Kalax.0225s0037, Kalax.0225s0045, Kalax.0226s0013, Kalax.0226s0044, Kalax.0226s0050, Kalax.0227s0015, Kalax.0227s0022, Kalax.0227s0035,
Kalax.0227s0049, Kalax.0227s0055, Kalax.0228s0021, Kalax.0229s0018, Kalax.0229s0028, Kalax.0229s0044, Kalax.0229s0059, Kalax.0229s0060, Kalax.0230s0012, Kalax.0230s0017, Kalax.0231s0005, Kalax.0231s0013, Kalax.0231s0033, Kalax.0232s0011, Kalax.0232s0013, Kalax.0232s0014, Kalax.0232s0015, Kalax.0232s0018, Kalax.0232s0040, Kalax.0232s0041, Kalax.0232s0057, Kalax.0233s0004, Kalax.0233s0011, Kalax.0233s0025, Kalax.0234s0009

Regulon: Kalax.0227s0035 targets
